Proteasomal Pup-dependent pathway in Mycolicibacterium elephantis DSM 44368

Class: Protein degradation. Proteins placed by automatic annotation (unreviewed entries).

Other members. Genes: prcB (MELE44368_00655, A0A439DZZ0), pup (MELE44368_00660, A0A439DZZ1), prcA (MELE44368_00650, A0A439E003), MELE44368_00665 (A0A439E022), pafA (MELE44368_00635, A0A439E030)
